Pathway: Propanoate metabolism - Mycoplasmopsis cynos
KEGG pathway mcy00640
Organism: Mycoplasmopsis cynos (Prokaryotes > Bacteria > Mycoplasmatota > Mycoplasmopsis)
The steps and any description are KEGG's general ones. This genome's genes are matched to them by orthology.
Class: Metabolism > Carbohydrate metabolism

## Reactions
- Propanoyl phosphate <=> Propanoyl-CoA. Propanoyl-CoA + Orthophosphate <=> Propanoyl phosphate + CoA (R00921, EC 2.3.1.8). Catalysed by phosphate acetyltransferase: MCYN0517 (MCYN_0517).
- Enzyme N6-(dihydrolipoyl)lysine => Enzyme N6-(lipoyl)lysine. Enzyme N6-(dihydrolipoyl)lysine + NAD+ <=> Enzyme N6-(lipoyl)lysine + NADH + H+ (R07618, EC 1.8.1.4). Catalysed by dihydrolipoyl dehydrogenase: MCYN0508 (MCYN_0508).
- Propanoate <=> Propanoyl phosphate. ATP + Propanoate <=> ADP + Propanoyl phosphate (R01353, EC 2.7.2.1). Catalysed by acetate kinase: MCYN0802 (MCYN_0802).
